Organism: Davidia involucrata
Source: MapMan bin assignment (PLAZA 5.0)

Component GET3 (2):
Dinv32414, Dinv43749

Component GET1 (2):
Dinv08165, Dinv40187

GET4-GET5 scaffold subcomplex (4):
Dinv04679, Dinv07224, Dinv11807, Dinv31344

MapMan bin: Protein translocation > endoplasmic reticulum > GET post-translational insertion system
Identifier: 23.3.2
Parent bin: Protein translocation > endoplasmic reticulum
Child terms with annotated genes: Protein translocation > endoplasmic reticulum > GET post-translational insertion system > component GET3 (2); Protein translocation > endoplasmic reticulum > GET post-translational insertion system > component GET1 (2); Protein translocation > endoplasmic reticulum > GET post-translational insertion system > GET4-GET5 scaffold subcomplex (4)
